Organism: Kaustia mangrovi. Proteins placed by automatic annotation (unreviewed entries).

Sub-pathway: L-serine from 3-phospho-D-glycerate
Step 1 of 3: phosphoglycerate dehydrogenase (EC 1.1.1.95); 2-oxoglutarate reductase (EC 1.1.1.399). Genes: HW532_15420 (A0A7S8C5X7)
  (2R)-3-phosphoglycerate + NAD(+) = 3-phosphooxypyruvate + NADH + H(+) [RHEA:12641]
  (R)-2-hydroxyglutarate + NAD(+) = 2-oxoglutarate + NADH + H(+) [RHEA:49612]
Step 2 of 3: phosphoserine transaminase (EC 2.6.1.52). Genes: HW532_15415 (A0A7S8C604)
  O-phospho-L-serine + 2-oxoglutarate = 3-phosphooxypyruvate + L-glutamate [RHEA:14329]
Step 3 of 3: phosphoserine phosphatase (EC 3.1.3.3). Genes: serB (HW532_03490, A0A7S8C1Y9)
  O-phospho-L-serine + H2O = L-serine + phosphate [RHEA:21208]
  O-phospho-D-serine + H2O = D-serine + phosphate [RHEA:24873]

Pathway: L-serine biosynthesis (amino-acid biosynthesis) in Kaustia mangrovi.
